Organism: Beta vulgaris
Source: PlantRegMap
Method: promoter scan with the factor's binding motif, no further support

Genes with the motif in their promoter (114):
Bv8_192810_ggph, Bv_038551z6484, Bv1_010520_zzpc, Bv_008470_mrqp, Bv_023331z1914, Bv_014460_mnki, Bv_033621z4511, Bv5_113470_ungf, Bv4_088410_hogm, Bv2_024870_hqrx, Bv_033621z4509, Bv4_080070_pzwe, Bv2_025560_uzza, Bv5_097900_rjth, Bv9_223710_otak, Bv1_001890_okfa, Bv2_025630_ghsd, Bv9_215640_pjxx, Bv1_013821z179, Bv6_142300_uwjy, Bv_036341z5509, Bv3_069630_nkhm, Bv6_128130_pfjw, Bv5_116430_mgpr, Bv8_201780_fdgo,
Bv1_014530_hwyp, Bv1_008380_hspf, Bv7_158650_casm, Bv9_214600_itiq, Bv3_056770_wmxr, Bv5_102370_xiuh, Bv9_202790_ryzs, Bv_025990_iata, Bv7_175060_razt, Bv6_135700_gahd, Bv5_099660_gots, Bv3_057970_xsqa, Bv8_188881z2851, Bv5_118130_rkdz, Bv8_196420_nanq, Bv1_020890_kqwp, Bv9_205720_mkog, Bv5_126840_mymn, Bv2_044610_uypz, Bv9_212450_ddiq, Bv1_010800_jqkq, Bv2_037430_ypnh, Bv_003651z116, Bv6_150780_jxim, Bv_035061z4998,
Bv6_142581z1980, Bv8_182380_cpjk, Bv8_188411z2827, Bv6_135970_jcyj, Bv4_081050_ztjt, Bv8_180970_ioka, Bv5_119070_mtnz, Bv1_015190_coeh, Bv9_214440_txhm, Bv2_027120_npie, Bv_022841z1811, Bv3_069010_zjzh, Bv5_119630_ztay, Bv2_047031z655, Bv2_044930_mcyf, Bv_039991z7155, Bv6_133850_kaqk, Bv4_088921z1131, Bv1_016150_mcki, Bv_024941z2241, Bv7_170050_zqes, Bv9_225840_iyth, Bv7_178230_nuqp, Bv5_109311z1441, Bv_033381z4444,
Bv7_174200_gsdp, Bv_013770_skna, Bv5_109590_hnkc, Bv7_158510_gwiz, Bv7_175390_ioyz, Bv9_208221z3148, Bv8_201540_cyfj, Bv7_175200_hsox, Bv4_096430_yqfe, Bv1_010700_fraj, Bv_034101z4665, Bv4_089900_rihr, Bv_009351z284, Bv6_143660_crqu, Bv6_137601z1837, Bv5_100610_uokz, Bv7_168400_fxkp, Bv9_220300_mzaj, Bv6_131990_gneh, Bv6_130690_ccpm, Bv8_187470_jkqt, Bv2_045181z601, Bv3_070170_nsgj, Bv5_121490_pmhg, Bv7_172070_drpr,
Bv6_152990_hqjn, Bv1_021350_xamm, Bv_001850_ciuf, Bv3_056481z716, Bv2_036060_eeep, Bv6_137080_rhus, Bv6_145890_wiyw, Bv1_014720_ctzw, Bv_008970_jjsa, Bv6_129330_guko, Bv6_137090_ugit, Bv4_094500_edif, Bv3_062090_jxoa, Bv8_199030_fkgz

Regulon: Bv4_083670_hjqh targets
